Polypeptide chain elongation in Micromonospora pattaloongensis

Class: Protein biosynthesis. Proteins placed by automatic annotation (unreviewed entries).

Other members. Genes: efp (SAMN05444365_11050, A0A1H3S3C3)
